Pathway: Glycerophospholipid metabolism - Brucella melitensis bv. 1 16M
KEGG pathway bmel00564
Organism: Brucella melitensis bv. 1 16M (Prokaryotes > Bacteria > Alphaproteobacteria > Brucella)
Genes are placed on KEGG's reference pathway by orthology. The organism may not use every step.
Class: Metabolism > Lipid metabolism

Phosphatidylcholine (PC) biosynthesis, PE => PC (module M00091, complete in this genome):
(1) Phosphatidylethanolamine => Phosphatidyl-N-methylethanolamine. S-Adenosyl-L-methionine + Phosphatidylethanolamine <=> S-Adenosyl-L-homocysteine + Phosphatidyl-N-methylethanolamine (R02056, EC 2.1.1.17). Catalysed by phosphatidylethanolamine/phosphatidyl-N-methylethanolamine N-methyltransferase: DK63_1491.
(2) Phosphatidyl-N-methylethanolamine => Phosphatidyl-N-dimethylethanolamine. S-Adenosyl-L-methionine + Phosphatidyl-N-methylethanolamine <=> S-Adenosyl-L-homocysteine + Phosphatidyl-N-dimethylethanolamine (R03424, EC 2.1.1.71). Catalysed by phosphatidylethanolamine/phosphatidyl-N-methylethanolamine N-methyltransferase: DK63_1491.
(3) Phosphatidyl-N-dimethylethanolamine => Phosphatidylcholine. S-Adenosyl-L-methionine + Phosphatidyl-N-dimethylethanolamine <=> S-Adenosyl-L-homocysteine + Phosphatidylcholine (R01320, EC 2.1.1.71). Catalysed by phosphatidylethanolamine/phosphatidyl-N-methylethanolamine N-methyltransferase: DK63_1491.

Phosphatidylethanolamine (PE) biosynthesis, PA => PS => PE (module M00093, complete in this genome):
(1) Phosphatidate => CDP-diacylglycerol. CTP + Phosphatidate <=> Diphosphate + CDP-diacylglycerol (R01799, EC 2.7.7.41). Catalysed by phosphatidate cytidylyltransferase: DK63_592.
(2) CDP-diacylglycerol => Phosphatidylserine. CDP-diacylglycerol + L-Serine <=> CMP + Phosphatidylserine (R01800, EC 2.7.8.8). Catalysed by CDP-diacylglycerol---serine O-phosphatidyltransferase: pssA (DK63_2000).
(3) Phosphatidylserine => Phosphatidylethanolamine. Phosphatidylserine <=> Phosphatidylethanolamine + CO2 (R02055, EC 4.1.1.65). Catalysed by phosphatidylserine decarboxylase: DK63_1999.

Further reactions:
* 1,2-Diacyl-sn-glycerol => Phosphatidate. ATP + 1,2-Diacyl-sn-glycerol <=> ADP + Phosphatidate (R02240, EC 2.7.1.107). Catalysed by diacylglycerol kinase (ATP): DK63_451.
* sn-Glycerol 3-phosphate <=> Glycerone phosphate. sn-Glycerol 3-phosphate + NAD+ <=> Glycerone phosphate + NADH + H+ (R00842, EC 1.1.1.94). Catalysed by glycerol-3-phosphate dehydrogenase (NAD(P)+): DK63_1262.
* 1-Acyl-sn-glycerol 3-phosphate => Phosphatidate. Phosphatidate + CoA <=> 1-Acyl-sn-glycerol 3-phosphate + Acyl-CoA (R02241, EC 2.3.1.51). Catalysed by 1-acyl-sn-glycerol-3-phosphate acyltransferase: DK63_1359.
* sn-Glycerol 3-phosphate <=> Glycerone phosphate. sn-Glycerol 3-phosphate + NADP+ <=> Glycerone phosphate + NADPH + H+ (R00844, EC 1.1.1.94). Catalysed by glycerol-3-phosphate dehydrogenase (NAD(P)+): DK63_1262.
* sn-Glycerol 3-phosphate <=> Glycerone phosphate. sn-Glycerol 3-phosphate + FAD <=> Glycerone phosphate + FADH2 (R00848, EC 1.1.5.3). Catalysed by glycerol-3-phosphate dehydrogenase: DK63_1736.
* sn-Glycerol 3-phosphate => 1-Acyl-sn-glycerol 3-phosphate. Acyl phosphate + sn-Glycerol 3-phosphate <=> 1-Acyl-sn-glycerol 3-phosphate + Orthophosphate (R12241, EC 2.3.1.275). Catalysed by acyl phosphate:glycerol-3-phosphate acyltransferase: plsY (DK63_2575).
* CDP-diacylglycerol => Phosphatidylglycerophosphate. CDP-diacylglycerol + sn-Glycerol 3-phosphate <=> CMP + Phosphatidylglycerophosphate (R01801, EC 2.7.8.5). Catalysed by CDP-diacylglycerol---glycerol-3-phosphate 3-phosphatidyltransferase: pgsA (DK63_153).
* Phosphatidylglycerol => Cardiolipin. 2 Phosphatidylglycerol <=> Cardiolipin + Glycerol (R07390, EC 2.7.8.-). Catalysed by cardiolipin synthase A/B: cls (DK63_3003).
* CDP-diacylglycerol => Phosphatidylcholine. CDP-diacylglycerol + Choline <=> CMP + Phosphatidylcholine (R05794, EC 2.7.8.24). Catalysed by phosphatidylcholine synthase: pcs (DK63_2546).

Other genes on the map:
* DK63_3199: alpha/beta hydrolase fold family protein [K01048; EC 3.1.1.5]

Modules complete in this genome:
* Phosphatidylcholine (PC) biosynthesis, PE => PC (M00091)
* Phosphatidylethanolamine (PE) biosynthesis, PA => PS => PE (M00093)
